# Nucleotide excision repair - Actinomyces radicidentis
KEGG pathway ard03420
Organism: Actinomyces radicidentis (Prokaryotes > Bacteria > Actinomycetota > Actinomyces)
Genes are placed on KEGG's reference pathway by orthology. The organism may not use every step.
Class: Genetic Information Processing > Replication and repair

[Genes]
- AXF14_02865: transcription-repair coupling factor [K03723; EC 5.6.2.4]
- AXF14_11065: ABC-ATPase UvrA [K03701]
- AXF14_11090: excinuclease ABC subunit B [K03702]
- AXF14_11010: excinuclease ABC subunit C [K03703]
- AXF14_00760: ATP-dependent DNA helicase [K03657; EC 5.6.2.4]
- AXF14_01045: ATP-dependent DNA helicase PcrA [K03657; EC 5.6.2.4]
- AXF14_08210: ATP-dependent DNA helicase [K03657; EC 5.6.2.4]
- AXF14_11135: DNA polymerase I [K02335; EC 2.7.7.7]
- AXF14_03180: helicase [K10843; EC 5.6.2.4]
